Pathway: Pantothenate and CoA biosynthesis - Gluconacetobacter diazotrophicus PA1 5 (Brazil)
KEGG pathway gdi00770
Organism: Gluconacetobacter diazotrophicus PA1 5 (Brazil) (Prokaryotes > Bacteria > Alphaproteobacteria > Gluconacetobacter)
Derived from the reference map by orthology, which does not show that the pathway is active here.
Class: Metabolism > Metabolism of cofactors and vitamins

## Coenzyme A biosynthesis, pantothenate => CoA (module M00120, complete in this genome)
Step 1: Pantothenate => D-4'-Phosphopantothenate. ATP + Pantothenate <=> ADP + D-4'-Phosphopantothenate (R03018, EC 2.7.1.33). Catalysed by type I pantothenate kinase: coaA (GDI2294).
Step 2: D-4'-Phosphopantothenate => (R)-4'-Phosphopantothenoyl-L-cysteine. CTP + D-4'-Phosphopantothenate + L-Cysteine <=> CMP + Diphosphate + (R)-4'-Phosphopantothenoyl-L-cysteine (R04231, EC 6.3.2.5). Catalysed by phosphopantothenoylcysteine decarboxylase / phosphopantothenate---cysteine ligase: coaBC (GDI1767).
Step 3: (R)-4'-Phosphopantothenoyl-L-cysteine => Pantetheine 4'-phosphate. (R)-4'-Phosphopantothenoyl-L-cysteine <=> Pantetheine 4'-phosphate + CO2 (R03269, EC 4.1.1.36). Catalysed by phosphopantothenoylcysteine decarboxylase / phosphopantothenate---cysteine ligase: coaBC.
Step 4: Pantetheine 4'-phosphate <=> Dephospho-CoA. ATP + Pantetheine 4'-phosphate <=> Diphosphate + Dephospho-CoA (R03035, EC 2.7.7.3). Catalysed by pantetheine-phosphate adenylyltransferase: coaD (GDI2324).
Step 5: Dephospho-CoA => CoA. ATP + Dephospho-CoA <=> ADP + CoA (R00130, EC 2.7.1.24). Catalysed by dephospho-CoA kinase: coaE (GDI2965).

## Pyrimidine degradation, uracil => beta-alanine, thymine => 3-aminoisobutanoate (module M00046, complete in this genome)
Step 1: Uracil <=> 5,6-Dihydrouracil. 5,6-Dihydrouracil + NAD+ <=> Uracil + NADH + H+ (R00977, EC 1.3.1.1). Catalysed by dihydropyrimidine dehydrogenase (NAD+) subunit PreT: GDI1502; dihydropyrimidine dehydrogenase (NAD+) subunit PreA: GDI1503.
Step 2: 5,6-Dihydrouracil => 3-Ureidopropionate. 5,6-Dihydrouracil + H2O <=> 3-Ureidopropionate (R02269, EC 3.5.2.2). Catalysed by dihydropyrimidinase: dht (GDI2004), dht (GDI2717).
Step 3: 3-Ureidopropionate => beta-Alanine. 3-Ureidopropionate + H2O <=> beta-Alanine + CO2 + Ammonia (R00905, EC 3.5.1.6). Catalysed by beta-ureidopropionase / N-carbamoyl-L-amino-acid hydrolase: GDI0209, GDI2005.
Step 4: New starting compound: Thymine => (R)-5,6-Dihydrothymine. (R)-5,6-Dihydrothymine + NAD+ <=> Thymine + NADH + H+ (R11026, EC 1.3.1.1). Catalysed by dihydropyrimidine dehydrogenase (NAD+) subunit PreT: GDI1502; dihydropyrimidine dehydrogenase (NAD+) subunit PreA: GDI1503.
Step 5: (R)-5,6-Dihydrothymine => (R)-3-Ureidoisobutyrate. (R)-5,6-Dihydrothymine + H2O <=> (R)-3-Ureidoisobutyrate (R03055, EC 3.5.2.2). Catalysed by dihydropyrimidinase: dht.
Step 6: (R)-3-Ureidoisobutyrate => (R)-3-Amino-2-methylpropanoate. (R)-3-Ureidoisobutyrate + H2O <=> (R)-3-Amino-2-methylpropanoate + CO2 + Ammonia (R04666, EC 3.5.1.6). Catalysed by beta-ureidopropionase / N-carbamoyl-L-amino-acid hydrolase: GDI0209, GDI2005.

## Pantothenate biosynthesis, valine/L-aspartate => pantothenate (module M00119, partly present)
Step 1: L-Valine <=> 3-Methyl-2-oxobutanoic acid. L-Valine + 2-Oxoglutarate <=> 3-Methyl-2-oxobutanoic acid + L-Glutamate (R01214, EC 2.6.1.42). Catalysed by branched-chain amino acid aminotransferase: ilvE (GDI1184), ilvE (GDI2479).
Step 2: 3-Methyl-2-oxobutanoic acid => 2-Dehydropantoate. 5,10-Methylenetetrahydrofolate + 3-Methyl-2-oxobutanoic acid + H2O <=> Tetrahydrofolate + 2-Dehydropantoate (R01226, EC 2.1.2.11). Catalysed by 3-methyl-2-oxobutanoate hydroxymethyltransferase: panB (GDI3788).
Step 3: 2-Dehydropantoate <=> (R)-Pantoate. (R)-Pantoate + NADP+ <=> 2-Dehydropantoate + NADPH + H+ (R02472, EC 1.1.1.169). Catalysed by 2-dehydropantoate 2-reductase: GDI0989, apbA (GDI1009).
Step 4: New starting compound: L-Aspartate => beta-Alanine. Reaction R00489. No gene is listed for this step.
Step 5: (R)-Pantoate + beta-Alanine => Pantothenate. ATP + (R)-Pantoate + beta-Alanine <=> AMP + Diphosphate + Pantothenate (R02473, EC 6.3.2.1). Catalysed by pantoate--beta-alanine ligase: panC (GDI0181).

## Further reactions
* 3-Aminopropanal => beta-Alanine. 3-Aminopropanal + NAD+ + H2O <=> beta-Alanine + NADH + H+ (R00904, EC 1.2.1.3). Catalysed by aldehyde dehydrogenase (NAD+): aldA (GDI0461), aldA (GDI0640).
* Pantetheine 4'-phosphate <=> Dephospho-CoA. Dephospho-CoA + H2O <=> Pantetheine 4'-phosphate + AMP (R03036, EC 3.6.1.9). Catalysed by nucleoside triphosphate diphosphatase: mazG (GDI2259).
* CoA + Apo-[acyl-carrier protein] => Acyl-carrier protein + Adenosine 3',5'-bisphosphate. CoA + Apo-[acyl-carrier protein] <=> Adenosine 3',5'-bisphosphate + Acyl-carrier protein (R01625, EC 2.7.8.7). Catalysed by holo-[acyl-carrier protein] synthase: acpS (GDI2155).
* Pyruvate => (S)-2-Acetolactate. (S)-2-Acetolactate + CO2 <=> 2 Pyruvate (R00226, EC 2.2.1.6). Catalysed by acetolactate synthase I/II/III large subunit: ilvI (GDI0022), GDI2731; acetolactate synthase I/III small subunit: ilvH (GDI0023).
* (S)-2-Acetolactate => (R)-2,3-Dihydroxy-3-methylbutanoate. (R)-2,3-Dihydroxy-3-methylbutanoate + NADP+ <=> (S)-2-Acetolactate + NADPH + H+ (R04439, EC 1.1.1.86). Catalysed by ketol-acid reductoisomerase: ilvC (GDI0024).
* (R)-2,3-Dihydroxy-3-methylbutanoate => 3-Methyl-2-oxobutanoic acid. (R)-2,3-Dihydroxy-3-methylbutanoate <=> 3-Methyl-2-oxobutanoic acid + H2O (R04441, EC 4.2.1.9). Catalysed by dihydroxy-acid dehydratase: GDI3847.
* Pantetheine => Pantetheine 4'-phosphate. ATP + Pantetheine <=> ADP + Pantetheine 4'-phosphate (R02971, EC 2.7.1.33). Catalysed by type I pantothenate kinase: coaA.
* N-((R)-Pantothenoyl)-L-cysteine => (R)-4'-Phosphopantothenoyl-L-cysteine. ATP + N-((R)-Pantothenoyl)-L-cysteine <=> ADP + (R)-4'-Phosphopantothenoyl-L-cysteine (R04391, EC 2.7.1.33). Catalysed by type I pantothenate kinase: coaA.

## Compounds on the reference map, across all species
CoA; Pyruvate; L-Aspartate; Adenosine 3',5'-bisphosphate; L-Cysteine; beta-Alanine; Uracil; 3-Methyl-2-oxobutanoic acid; L-Valine; Acyl-carrier protein; 5,6-Dihydrouracil; (R)-Pantoate; Spermine; Pantetheine; Pantothenate; Dephospho-CoA; 2-Dehydropantoate; (R)-4-Dehydropantoate; (R)-3,3-Dimethylmalate; Pantetheine 4'-phosphate; 3-Ureidopropionate; D-4'-Phosphopantothenate; Apo-[acyl-carrier protein]; N-((R)-Pantothenoyl)-L-cysteine; (R)-2,3-Dihydroxy-3-methylbutanoate; (R)-4'-Phosphopantothenoyl-L-cysteine; 3-Aminopropanal; Pantothenol; (S)-2-Acetolactate; (R)-4-Phosphopantoate

## Modules complete in this genome
* Valine/isoleucine biosynthesis, pyruvate => valine / 2-oxobutanoate => isoleucine (M00019)
* Pyrimidine degradation, uracil => beta-alanine, thymine => 3-aminoisobutanoate (M00046)
* Coenzyme A biosynthesis, pantothenate => CoA (M00120)

## Related pathways
* Glycolysis / Gluconeogenesis; Pyrimidine metabolism; Alanine, aspartate and glutamate metabolism; Cysteine and methionine metabolism; Arginine and proline metabolism; beta-Alanine metabolism; Propanoate metabolism
